Calvin cycle in Ectocarpus siliculosus

Class: Carbohydrate biosynthesis. Proteins placed by automatic annotation (unreviewed entries).

Member: phosphoribulokinase (EC 2.7.1.19). Genes: PRK (Esi_0000_0466, D8LBI0)
  D-ribulose 5-phosphate + ATP = D-ribulose 1,5-bisphosphate + ADP + H(+) [RHEA:19365]
